Organism: Cryobacterium cheniae. Proteins placed by automatic annotation (unreviewed entries).

Member: ribonucleoside-diphosphate reductase (EC 1.17.4.1). Genes: nrdE (E3T23_14515, A0A4R8XIR7), nrdF (E3T23_14510, A0A4R8XLT5)
  a 2'-deoxyribonucleoside 5'-diphosphate + [thioredoxin]-disulfide + H2O = a ribonucleoside 5'-diphosphate + [thioredoxin]-dithiol [RHEA:23252]

Pathway: DNA replication (genetic information processing) in Cryobacterium cheniae.
